Poly-(R)-3-hydroxybutanoate biosynthesis in Anaerobacillus isosaccharinicus

Class: Biopolymer metabolism. Proteins placed by automatic annotation (unreviewed entries).

Member. Genes: phaC (AWH56_019475, A0A1S2LH42)
  (3R)-3-hydroxybutanoyl-CoA + [(3R)-hydroxybutanoate](n) = [(3R)-hydroxybutanoate](n+1) + CoA [RHEA:15405]
